Protein modification > phosphorylation > TKL protein kinase superfamily > protein kinase (DUF26)
Ceratophyllum demersum, MapMan bin assignment (PLAZA 5.0)

Identifier: 18.4.1.17
Parent bin: Protein modification > phosphorylation > TKL protein kinase superfamily

Genes assigned to this bin (4):
- CDE06G0977
- CDE04G0134
- CDE07G1778
- CDE06G1051
